Monobactam biosynthesis - Methylomonas paludis
KEGG pathway mpad00261
Organism: Methylomonas paludis (Prokaryotes > Bacteria > other Gammaproteobacteria > Methylomonas)
Derived from the reference map by orthology, which does not show that the pathway is active here.
Class: Metabolism > Biosynthesis of other secondary metabolites

[Reactions]
  L-Aspartate => 4-Phospho-L-aspartate. ATP + L-Aspartate <=> ADP + 4-Phospho-L-aspartate (R00480, EC 2.7.2.4). Catalysed by aspartate kinase: KEF85_11395.
  Sulfate => Adenylyl sulfate. ATP + Sulfate <=> Diphosphate + Adenylyl sulfate (R00529, EC 2.7.7.4). Catalysed by sulfate adenylyltransferase subunit 1: cysN (KEF85_14875); sulfate adenylyltransferase subunit 2: cysD (KEF85_14860).
  Pyruvate + L-Aspartate 4-semialdehyde => (2S,4S)-4-Hydroxy-2,3,4,5-tetrahydrodipicolinate. L-Aspartate 4-semialdehyde + Pyruvate <=> (2S,4S)-4-Hydroxy-2,3,4,5-tetrahydrodipicolinate + H2O (R10147, EC 4.3.3.7). Catalysed by 4-hydroxy-tetrahydrodipicolinate synthase: KEF85_05165.
  (2S,4S)-4-Hydroxy-2,3,4,5-tetrahydrodipicolinate => 2,3,4,5-Tetrahydrodipicolinate. 2,3,4,5-Tetrahydrodipicolinate + NAD+ + H2O <=> (2S,4S)-4-Hydroxy-2,3,4,5-tetrahydrodipicolinate + NADH + H+ (R04198, EC 1.17.1.8). Catalysed by 4-hydroxy-tetrahydrodipicolinate reductase: dapB (KEF85_12840).
  (2S,4S)-4-Hydroxy-2,3,4,5-tetrahydrodipicolinate => 2,3,4,5-Tetrahydrodipicolinate. 2,3,4,5-Tetrahydrodipicolinate + NADP+ + H2O <=> (2S,4S)-4-Hydroxy-2,3,4,5-tetrahydrodipicolinate + NADPH + H+ (R04199, EC 1.17.1.8). Catalysed by 4-hydroxy-tetrahydrodipicolinate reductase: dapB.

[Other genes on the map]
  KEF85_00740: aspartate-semialdehyde dehydrogenase [K00133; EC 1.2.1.11]
